Pathway: Teichoic acid biosynthesis - Marinobacter psychrophilus
KEGG pathway mpq00552
Organism: Marinobacter psychrophilus (Prokaryotes > Bacteria > other Gammaproteobacteria > Marinobacter)
Genes are placed on KEGG's reference pathway by orthology. The organism may not use every step.
Class: Metabolism > Glycan biosynthesis and metabolism

Reactions
  di-trans,poly-cis-Undecaprenyl diphosphate => di-trans,poly-cis-Undecaprenyl phosphate. di-trans,poly-cis-Undecaprenyl diphosphate + H2O <=> di-trans,poly-cis-Undecaprenyl phosphate + Orthophosphate (R05627, EC 3.6.1.27). Catalysed by undecaprenyl-diphosphatase: ABA45_17000.
  UDP-N-acetyl-alpha-D-glucosamine => UDP-2-acetamido-4-dehydro-2,6-dideoxyglucose. UDP-N-acetyl-alpha-D-glucosamine <=> UDP-2-acetamido-4-dehydro-2,6-dideoxyglucose + H2O (R10266, EC 4.2.1.135). Catalysed by UDP-N-acetylglucosamine 4,6-dehydratase: ABA45_11715.
